Protein homeostasis > ubiquitin-proteasome system > ubiquitin-fold protein conjugation > Cullin-based ubiquitylation complexes > CUL4-DDB1 E3 ubiquitin ligase complexes > substrate adaptor activities
Oryza sativa ssp. indica, MapMan bin assignment (PLAZA 5.0)

Identifier: 19.2.2.8.3.4
Parent bin: Protein homeostasis > ubiquitin-proteasome system > ubiquitin-fold protein conjugation > Cullin-based ubiquitylation complexes > CUL4-DDB1 E3 ubiquitin ligase complexes
Child terms with annotated genes: Protein homeostasis > ubiquitin-proteasome system > ubiquitin-fold protein conjugation > Cullin-based ubiquitylation complexes > CUL4-DDB1 E3 ubiquitin ligase complexes > substrate adaptor activities > substrate adaptor (OZS3) (1); Protein homeostasis > ubiquitin-proteasome system > ubiquitin-fold protein conjugation > Cullin-based ubiquitylation complexes > CUL4-DDB1 E3 ubiquitin ligase complexes > substrate adaptor activities > substrate adaptor (ABD1) (3); Protein homeostasis > ubiquitin-proteasome system > ubiquitin-fold protein conjugation > Cullin-based ubiquitylation complexes > CUL4-DDB1 E3 ubiquitin ligase complexes > substrate adaptor activities > substrate adaptor (ASG2) (1); Protein homeostasis > ubiquitin-proteasome system > ubiquitin-fold protein conjugation > Cullin-based ubiquitylation complexes > CUL4-DDB1 E3 ubiquitin ligase complexes > substrate adaptor activities > COP1-SPA substrate adaptor subcomplex (3)

Protein homeostasis > ubiquitin-proteasome system > ubiquitin-fold protein conjugation > Cullin-based ubiquitylation complexes > CUL4-DDB1 E3 ubiquitin ligase complexes > substrate adaptor activities > substrate adaptor (OZS3) (1):
- OsR498G1018862000.01

Protein homeostasis > ubiquitin-proteasome system > ubiquitin-fold protein conjugation > Cullin-based ubiquitylation complexes > CUL4-DDB1 E3 ubiquitin ligase complexes > substrate adaptor activities > substrate adaptor (ABD1) (3):
- OsR498G0305720700.01
- OsR498G0613325800.01
- OsR498G1019128500.01

Protein homeostasis > ubiquitin-proteasome system > ubiquitin-fold protein conjugation > Cullin-based ubiquitylation complexes > CUL4-DDB1 E3 ubiquitin ligase complexes > substrate adaptor activities > substrate adaptor (ASG2) (1):
OsR498G0305353100.01

Protein homeostasis > ubiquitin-proteasome system > ubiquitin-fold protein conjugation > Cullin-based ubiquitylation complexes > CUL4-DDB1 E3 ubiquitin ligase complexes > substrate adaptor activities > COP1-SPA substrate adaptor subcomplex (3):
OsR498G0101926500.01, OsR498G0511371600.01, OsR498G0204846000.01
